Pathway: Non-homologous end-joining - Ictalurus furcatus (blue catfish)
KEGG pathway ifu03450
Organism: Ictalurus furcatus (blue catfish) (Eukaryotes > Animals > Fishes > Siluriformes)
Projected from a reference pathway through KEGG orthologs, so not all of it need apply to this organism.
Class: Genetic Information Processing > Replication and repair

Genes
  dntt (128605866): DNA nucleotidylexotransferase [K00977; EC 2.7.7.31]
  poll (128602006): DNA polymerase lambda isoform X1 [K03512; EC 2.7.7.7, 4.2.99.-]
  polm (128620857): DNA-directed DNA/RNA polymerase mu [K03513; EC 2.7.7.7]
  fen1 (128605762): flap endonuclease-1 [K04799; EC 3.1.-.-]
  zgc:110269 (128624031): flap endonuclease-1 [K04799; EC 3.1.-.-]
  prkdc (128609620): DNA-dependent protein kinase catalytic subunit [K06642; EC 2.7.11.1]
  lig4 (128602019): DNA ligase 4 isoform X1 [K10777; EC 6.5.1.1]
  mre11a (128624180): double-strand break repair protein MRE11 [K10865]
  rad50 (128622506): DNA repair protein RAD50 [K10866; EC 3.6.-.-]
  xrcc6 (128617550): X-ray repair cross-complementing protein 6 [K10884]
  xrcc5 (128609067): ATP-dependent DNA helicase 2 subunit 2 [K10885]
  xrcc4 (128620873): DNA-repair protein XRCC4 [K10886]
  dclre1c (128623372): DNA cross-link repair 1C protein [K10887; EC 3.1.-.-]
  nhej1 (128616138): non-homologous end-joining factor 1 [K10980]
